Organism: Sphingobium indicum UT26S, genome GCF_000091125.1 (Alphaproteobacteria); 7 of 8 orthologous groups of one pathway present.

- UbiE, Ubiquinone/menaquinone biosynthesis C-methylase UbiE/MenG (COG2226): SJA_RS00630 (WP_013038778.1, 195 aa), SJA_RS03685 (WP_007687622.1, 244 aa), SJA_RS03885 (WP_013039314.1, 243 aa), SJA_RS11345 (WP_013040616.1, 270 aa), SJA_RS12575 (WP_041386537.1, 282 aa), SJA_RS13870 (WP_013041051.1, 323 aa), SJA_RS17680 (WP_013053792.1, 242 aa)
- CypX, Cytochrome P450 (COG2124; EC 1.14.14.46): SJA_RS15990 (WP_013041442.1, 464 aa), SJA_RS18725 (WP_013053988.1, 399 aa), SJA_RS19095 (WP_013054047.1, 410 aa)
- BioF, 7-keto-8-aminopelargonate synthetase (COG0156; EC 2.3.1.47): SJA_RS01330 (WP_013038908.1, 374 aa), SJA_RS08165 (WP_041386379.1, 406 aa), SJA_RS13180 (WP_013040933.1, 405 aa)
- BioA, Adenosylmethionine-8-amino-7-oxononanoate aminotransferase (COG0161; EC 2.6.1.62): SJA_RS01310 (WP_013038903.1, 429 aa)
- BioD, Dethiobiotin synthetase (COG0132; EC 6.3.3.3): SJA_RS01325 (WP_013038907.1, 204 aa)
- BioB, Biotin synthase (COG0502; EC 2.8.1.6): SJA_RS08085 (WP_013040027.1, 328 aa)
- BirA2, Biotin-protein ligase (COG0340; EC 6.3.4.15): SJA_RS06290 (WP_081440628.1, 235 aa)
Not found in this genome: BioW (COG1424)

Pathway or system: Biotin biosynthesis.
